luteolinidin 5-O-glucoside biosynthesis

Organism: Trifolium pratense
Source: RedcloverCyc enzyme list, placed on PMN pathways by enzyme name (computationally predicted pathway/genome database)

Steps:
1. (2S)-eriodictyol + NADPH + 2 H+ => luteoforol + NADP+ (EC 1.1.1.234; RXN-14422)
   no enzyme is linked to this step in the database
2. luteoforol + dioxygen + 2-oxoglutarate + H+ => luteolinidin + succinate + CO2 + 2 H2O (EC 1.14.20.-; RXN-14423)
   no enzyme is linked to this step in the database
3. UDP-α-D-glucose + luteolinidin => luteolinidin 5-O-glucoside + UDP + 2 H+ (EC 2.4.1.-; RXN-14424)
   enzyme: luteolinidin 5-O-glucosyltransferase, encoded by TP57577_TGAC_V2_GENE16684, TP57577_TGAC_V2_GENE16709, TP57577_TGAC_V2_GENE22669, TP57577_TGAC_V2_GENE22670

Genes (4): TP57577_TGAC_V2_GENE16684, TP57577_TGAC_V2_GENE16709, TP57577_TGAC_V2_GENE22669, TP57577_TGAC_V2_GENE22670

Identifier: PWY-7252
Pathway class: Anthocyanin Biosynthesis
Linked pathways: (2S)-eriodictyol -> luteolin biosynthesis
Expected taxonomic range: Viridiplantae
Expected taxonomic range: Viridiplantae
References: PMID 11402179, 15944692, 16832053, 12667486, 20458497

Summary (from the reference record of this pathway):
Anthocyanins can be divided in two groups, the common 3-hydroxyanthocyanins which bear a hydroxyl group at the 3-position of the C-ring and the rare 3-deoxyanthocyanidins which are lacking this hydroxyl group. 3-Deoxyanthocyanidins are found mostly in mosses and ferns and have been reported in higher plants especially in the New World angiosperm families Gesneriaceae and Bignoniaceae and some members of the Poaceae such as maize, sorghum and sugarcane. In the highly developed Gesneriaceae species the 3-deoxyanthocyanidins are mostly involved in providing orange-red to scarlet flower colors which have been discussed as attractants for bird pollinators. In addition, they are known to be induced as phytoalexins in response to pathogenic attacks in apple and sorghum [PMID 12667486]. The occurrence of the 3-deoxyanthocyanidins apigeninidin and luteolinidin (this pathway) has been reported from petals of Sinningia cardinalis and silk tissue of maize. Both 3-deoxyanthocyanidins are precursors to the corresponding 5-O-glucosides, i.e. apigeninidin 5-O-glucoside (see apigeninidin 5-O-glucoside biosynthesis) and luteolinidin 5-O-glucoside (this pathway) and the polymerized phlobaphenes in maize [PMID 11402179]. The first committed step of the pathway is the reduction of the respective flavanones forming flavan 4-ols. The structures of the flavan 4-ols have been questioned and a retrodihydrochalcone structure (2,4,4',6-tetrahydroxydihydrochalcone) proposed instead. However, further research is needed to address this question in more detail. Eriodictyol is the flavanone that starts the luteolinidin 5-O-glucoside biosynthesis. The flavanone 4-reductase catalyzing this reaction has been purified and characterized from Sinningia and maize. It could be demonstrated that the enzyme had a dual activity as it also accepted dihydroflavonols, hence acted as dihydroflavonol 4-reductase (DFR)/flavanone 4-reductase (FNR). The formation of 3-deoxyanthocyanins is influenced by the activity of the flavonoid 3-hydroxylase (F3H), an enzyme involved in the formation of 3-hydroxyanthocyanins, which also competes for the available flavanones. Is the F3H inhibited, e.g in prohexadione-calcium treated Malus [PMID 12667486] or naturally absent or suppressed in certain genotypes the flavanone 4-reductase directs the substrate flow towards the 3-deoxyanthocyanin biosynthesis as no flavan-3,4-diols are available for the dihydroflavonol 4-reductase to act on. The specific anthocyanidin synthase activity which converts the flavanones (here luteoforol) to the 3-deoxyanthocyanidins, i.e. luteolinidin has been shown to be expressed in petals of Sinningia but has not yet been purified and characterized. The final step in the pathway is the formation of the 5-O-glucosides which is catalyzed by the 3-deoxyanthocyanin 5-Oglucosyltransferase. This enzyme has been identified and biochemically characterized in petals of Sinningia cardinalis and shown to be very specific for the 3-deoxyanthocyanidins luteolinidin (this pathway) and apigeninidin because it did not accept any other flavonoid substrates (flavonols, flavones, flavanones, 3-hydroxyanthocyanidins) [PMID 20458497]. It has been classified as an UGT88 enzyme, a phylogenetic clade which involves anthocyanidin 5,3-O-glycosyltransferase (see rose anthocyanin biosynthesis I (via cyanidin 5-O-β-D-glucoside)) [PMID 15944692] and chalcone 4'-O-glucosyltransferase (see aurone biosynthesis) [PMID 16832053].
